tRNA modification in Nitrosococcus halophilus Nc 4

Genome GCF_000024725.1 (Gammaproteobacteria); 39 of 67 orthologous groups present.

- DusA, tRNA-dihydrouridine synthase (COG0042; EC 1.3.1.91): NHAL_RS01750 (WP_013031449.1, 340 aa)
  (1) 5,6-dihydrouridine(20) in tRNA + NADP(+) = uridine(20) in tRNA + NADPH + H(+). (2) 5,6-dihydrouridine(20) in tRNA + NAD(+) = uridine(20) in tRNA + NADH + H(+)
- MiaA, tRNA A37 N6-isopentenylltransferase MiaA (COG0324; EC 2.5.1.75): NHAL_RS18100 (WP_013034598.1, 311 aa)
  adenosine(37) in tRNA + dimethylallyl diphosphate = N(6)-dimethylallyladenosine(37) in tRNA + diphosphate
- MiaB, tRNA A37 methylthiotransferase MiaB (COG0621; EC 2.8.4.3): NHAL_RS18920 (WP_013034762.1, 447 aa)
  N(6)-dimethylallyladenosine(37) in tRNA + (sulfur carrier)-SH + AH2 + 2 S-adenosyl-L-methionine = 2-methylsulfanyl-N(6)-dimethylallyladenosine(37) in tRNA + (sulfur carrier)-H + 5'-deoxyadenosine + L-methionine + A + S-adenosyl-L-homocysteine + 2 H(+)
- TsaB, tRNA A37 threonylcarbamoyladenosine modification protein TsaB (COG1214): NHAL_RS05490 (WP_013032175.1, 225 aa)
- TsaC, tRNA A37 threonylcarbamoyladenosine synthetase subunit TsaC/SUA5/YrdC (COG0009; EC 2.7.7.87): NHAL_RS11255 (WP_013033266.1, 209 aa), NHAL_RS16815 (WP_049780733.1, 172 aa)
  L-threonine + hydrogencarbonate + ATP = L-threonylcarbamoyladenylate + diphosphate + H2O
- TsaD, tRNA A37 threonylcarbamoyltransferase TsaD (COG0533; EC 2.3.1.234): NHAL_RS00160 (WP_013031150.1, 335 aa)
  L-threonylcarbamoyladenylate + adenosine(37) in tRNA = N(6)-L-threonylcarbamoyladenosine(37) in tRNA + AMP + H(+)
- TsaE, tRNA A37 threonylcarbamoyladenosine biosynthesis protein TsaE (COG0802): NHAL_RS16645 (WP_013034307.1, 157 aa)
- TrmB, tRNA G46 N7-methylase TrmB (COG0220; EC 2.1.1.33): NHAL_RS09585 (WP_013032947.1, 243 aa)
  guanosine(46) in tRNA + S-adenosyl-L-methionine = N(7)-methylguanosine(46) in tRNA + S-adenosyl-L-homocysteine
- TrmD, tRNA G37 N-methylase TrmD (COG0336; EC 2.1.1.228): NHAL_RS04555 (WP_013031994.1, 252 aa)
  guanosine(37) in tRNA + S-adenosyl-L-methionine = N(1)-methylguanosine(37) in tRNA + S-adenosyl-L-homocysteine + H(+)
- MnmA, tRNA U34 2-thiouridine synthase MnmA/TrmU, contains the PP-loop ATPase domain (COG0482; EC 2.8.1.13): NHAL_RS02695 (WP_013031628.1, 347 aa), NHAL_RS13545 (WP_013033717.1, 367 aa)
  S-sulfanyl-L-cysteinyl-[protein] + uridine(34) in tRNA + AH2 + ATP = 2-thiouridine(34) in tRNA + L-cysteinyl-[protein] + A + AMP + diphosphate + H(+)
- MnmE, tRNA U34 5-carboxymethylaminomethyl modifying GTPase MnmE/TrmE (COG0486): NHAL_RS19200 (WP_013034817.1, 458 aa)
- MnmG, tRNA U34 5-carboxymethylaminomethyl modifying enzyme MnmG/GidA (COG0445): NHAL_RS19195 (WP_013034816.1, 629 aa)
- PcnB, tRNA nucleotidyltransferase/poly(A) polymerase (COG0617; EC 2.7.7.72): NHAL_RS01150 (WP_013031329.1, 403 aa), NHAL_RS05265 (WP_238985498.1, 422 aa)
  a tRNA precursor + 2 CTP + ATP = a tRNA with a 3' CCA end + 3 diphosphate
- QueA, S-adenosylmethionine:tRNA-ribosyltransferase-isomerase (queuine synthetase) (COG0809; EC 2.4.99.17): NHAL_RS09345 (WP_041355601.1, 344 aa)
  7-aminomethyl-7-carbaguanosine(34) in tRNA + S-adenosyl-L-methionine = epoxyqueuosine(34) in tRNA + adenine + L-methionine + 2 H(+)
- QueC, 7-cyano-7-deazaguanine synthase (queuosine biosynthesis) (COG0603; EC 6.3.4.20): NHAL_RS00935 (WP_013031293.1, 224 aa)
  7-carboxy-7-carbaguanine + NH4(+) + 2 ATP = 7-cyano-7-carbaguanine + 2 AMP + 2 diphosphate + 2 H(+)
- QueD, 6-pyruvoyl-tetrahydropterin synthase (COG0720; EC 4.1.2.50): NHAL_RS09990 (WP_013033021.1, 126 aa), NHAL_RS13560 (WP_013033720.1, 129 aa)
  7,8-dihydroneopterin 3'-triphosphate + H2O = 6-carboxy-5,6,7,8-tetrahydropterin + triphosphate + acetaldehyde + 2 H(+)
- QueE, 7-carboxy-7-deazaguanine synthase NrdG/QueE (COG0602; EC:4.3.99.3): NHAL_RS00930 (WP_013031292.1, 213 aa)
  6-carboxy-5,6,7,8-tetrahydropterin + H(+) = 7-carboxy-7-carbaguanine + NH4(+)
- QueFC, NADPH-dependent 7-cyano-7-deazaguanine reductase QueF, C-terminal domain (COG0780; EC 1.7.1.13): NHAL_RS07055 (WP_013032488.1, 129 aa)
  7-aminomethyl-7-carbaguanine + 2 NADP(+) = 7-cyano-7-carbaguanine + 2 NADPH + 3 H(+)
- QueG, Epoxyqueuosine reductase QueG (queuosine biosynthesis) (COG1600; EC 1.17.99.6): NHAL_RS16635 (WP_013034305.1, 373 aa)
  epoxyqueuosine(34) in tRNA + AH2 = queuosine(34) in tRNA + A + H2O
- Gcd14, tRNA A58 N-methylase Trm61 (COG2519; EC 2.1.1.220): NHAL_RS11215 (WP_013033257.1, 248 aa)
  adenosine(58) in tRNA + S-adenosyl-L-methionine = N(1)-methyladenosine(58) in tRNA + S-adenosyl-L-homocysteine + H(+)
- SpoU, tRNA G18 (ribose-2'-O)-methylase SpoU (COG0566; EC 2.1.1.34): NHAL_RS17120 (WP_157862592.1, 269 aa)
  guanosine(18) in tRNA + S-adenosyl-L-methionine = 2'-O-methylguanosine(18) in tRNA + S-adenosyl-L-homocysteine + H(+)
- TadA, tRNA(Arg) A34 adenosine deaminase TadA (COG0590; EC 3.5.4.33): NHAL_RS06875 (WP_013032452.1, 155 aa), NHAL_RS18170 (WP_041355191.1, 149 aa)
  adenosine(34) in tRNA + H2O + H(+) = inosine(34) in tRNA + NH4(+)
- Tan1, tRNA(Ser,Leu) C12 N-acetylase TAN1, contains THUMP domain (COG1818): NHAL_RS09145 (WP_013032871.1, 178 aa)
- RluF, tRNA(Tyr)-35 pseudouridylate synthase RluF (COG1187): NHAL_RS17325 (WP_013034444.1, 266 aa)
- Tgt, Queuine/archaeosine tRNA-ribosyltransferase (COG0343; EC 2.4.2.29): NHAL_RS11460 (WP_013033306.1, 371 aa)
  7-aminomethyl-7-carbaguanine + guanosine(34) in tRNA = 7-aminomethyl-7-carbaguanosine(34) in tRNA + guanine
- TilS, tRNA(Ile)-lysidine synthase TilS/MesJ or tRNA-C32 2-thiocytidine synthase TtcA (COG0037; EC 6.3.4.19;EC 2.8.1.-): NHAL_RS12980 (WP_013033612.1, 442 aa), NHAL_RS14110 (WP_013033826.1, 302 aa)
  cytidine(34) in tRNA(Ile2) + L-lysine + ATP = lysidine(34) in tRNA(Ile2) + AMP + diphosphate + H(+)
- TmcA, tRNA(Met) C34 N-acetyltransferase TmcA (COG1444; EC 2.3.1.193): NHAL_RS07290 (WP_013032530.1, 746 aa)
  cytidine(34) in elongator tRNA(Met) + acetyl-CoA + ATP + H2O = N(4)-acetylcytidine(34) in elongator tRNA(Met) + ADP + phosphate + CoA + H(+)
- Trm4, tRNA-C34 or C48 C5-methylase Trm4/Trm9 (COG0144; EC:2.1.1.229;EC 2.1.1.-): NHAL_RS18520 (WP_013034682.1, 440 aa)
  5-(carboxymethyl)uridine(34) in tRNA + S-adenosyl-L-methionine = 5-(2-methoxy-2-oxoethyl)uridine(34) in tRNA + S-adenosyl-L-homocysteine
- Trm7, tRNA-C32/G34 (ribose-2'-O)-methylase Trm7 (COG0293; EC 2.1.1.205): NHAL_RS17990 (WP_013034576.1, 212 aa)
  cytidine(32)/guanosine(34) in tRNA + 2 S-adenosyl-L-methionine = 2'-O-methylcytidine(32)/2'-O-methylguanosine(34) in tRNA + 2 S-adenosyl-L-homocysteine + 2 H(+)
- TrmA, tRNA/tmRNA/rRNA uracil-C5-methylase, TrmA/RlmC/RlmD family (COG2265; EC 2.1.1.35;EC 2.1.1.189;EC 2.1.1.190): NHAL_RS11920 (WP_013033393.1, 446 aa)
  uridine(54) in tRNA + S-adenosyl-L-methionine = 5-methyluridine(54) in tRNA + S-adenosyl-L-homocysteine + H(+); uridine(747) in 23S rRNA + S-adenosyl-L-methionine = 5-methyluridine(747) in 23S rRNA + S-adenosyl-L-homocysteine + H(+); uridine(1939) in 23S rRNA + S-adenosyl-L-methionine = 5-methyluridine(1939) in 23S rRNA + S-adenosyl-L-homocysteine + H(+)
- TrmJ, tRNA-C32,U32 (ribose-2'-O)-methylase TrmJ or a related methyltransferase (COG0565; EC 2.1.1.200): NHAL_RS09350 (WP_013032902.1, 242 aa)
  (1) cytidine(32) in tRNA + S-adenosyl-L-methionine = 2'-O-methylcytidine(32) in tRNA + S-adenosyl-L-homocysteine + H(+). (2) uridine(32) in tRNA + S-adenosyl-L-methionine = 2'-O-methyluridine(32) in tRNA + S-adenosyl-L-homocysteine + H(+)
- CmoB, tRNA-U34 carboxymethyltransferase CmoB (COG0500; EC 2.5.1.-): NHAL_RS14830 (WP_013033963.1, 216 aa)
- CmoM, tRNA-U34 5-carboxymethoxyuridine methylase CmoM (COG2227; EC:2.1.1.-): NHAL_RS11760 (WP_013033361.1, 236 aa), NHAL_RS16080 (WP_013034204.1, 262 aa), NHAL_RS17615 (WP_013034503.1, 1237 aa), NHAL_RS18180 (WP_203434339.1, 117 aa), NHAL_RS19870 (WP_013033535.1, 1043 aa)
- TapT, tRNA-U47 aminocarboxypropyltransferase TapT (COG1187; EC:2.5.1.25): NHAL_RS17325 (WP_013034444.1, 266 aa)
  a uridine in tRNA + S-adenosyl-L-methionine = a 3-[(3S)-3-amino-3-carboxypropyl]uridine in tRNA + S-methyl-5'-thioadenosine + H(+)
- TrmL, tRNA(Leu) C34 or U34 (ribose-2'-O)-methylase TrmL, contains SPOUT domain (COG0219; EC 2.1.1.207): NHAL_RS16805 (WP_013034338.1, 171 aa)
  (1) cytidine(34) in tRNA + S-adenosyl-L-methionine = 2'-O-methylcytidine(34) in tRNA + S-adenosyl-L-homocysteine + H(+). (2) 5-carboxymethylaminomethyluridine(34) in tRNA(Leu) + S-adenosyl-L-methionine = 5-carboxymethylaminomethyl-2'-O-methyluridine(34) in tRNA(Leu) + S-adenosyl-L-homocysteine + H(+)
- TrmR, tRNA 5-hydroxyU34 O-methylase TrmR/YrrM (COG4122; EC 2.1.1.-): NHAL_RS06815 (WP_013032440.1, 220 aa), NHAL_RS17600 (WP_013034500.1, 255 aa)
- TruA, tRNA-U38,U39,U40 pseudouridine synthase TruA (COG0101; EC 5.4.99.12): NHAL_RS09555 (WP_013032941.1, 259 aa)
  uridine(38/39/40) in tRNA = pseudouridine(38/39/40) in tRNA
- TruB, tRNA-U55 pseudouridine synthase TruB (COG0130; EC 5.4.99.25): NHAL_RS13445 (WP_013033697.1, 308 aa)
  uridine(55) in tRNA = pseudouridine(55) in tRNA
- TruD, tRNA(Glu) U13 pseudouridine synthase TruD (COG0585; EC 5.4.99.27): NHAL_RS13015 (WP_013033619.1, 350 aa)
  uridine(13) in tRNA = pseudouridine(13) in tRNA
Not found in this genome: MiaE (COG4445), TcdA (COG1179), Bud32 (COG3642), Pcc1 (COG2892), Trm11 (COG1041), MnmC (COG4121), CCA1 (COG1746), Cgi121 (COG1617), Pus10 (COG1258), SEN2 (COG1676), SelU (COG2603), Thg1 (COG4021), TiaS (COG1571), TmcAL (COG1323), Trl1 (COG5324), Trm5 (COG2520), TrmFO (COG1206), Dcm (COG0270), TrmK (COG2384), TrmN6 (COG4123), TrmO (COG1720), TrmY (COG1901), Trm1 (COG1867), Trm10 (COG2419), Trm14 (COG0116), Tyw1 (COG0731), Tyw3 (COG1590),  (COG2117)
